Thiamine diphosphate biosynthesis in Cryobacterium gelidum

Class: Cofactor biosynthesis. Proteins placed by automatic annotation (unreviewed entries).

Sub-pathway: 4-amino-2-methyl-5-diphosphomethylpyrimidine from 5-amino-1-(5-phospho-D-ribosyl)imidazole
Step 2 of 3: hydroxymethylpyrimidine kinase (EC 2.7.1.49); phosphooxymethylpyrimidine kinase (EC 2.7.4.7). Genes: E3T50_08225 (A0A4R9AX41)
  4-amino-5-hydroxymethyl-2-methylpyrimidine + ATP = 4-amino-2-methyl-5-(phosphooxymethyl)pyrimidine + ADP + H(+) [RHEA:23096]
  4-amino-2-methyl-5-(phosphooxymethyl)pyrimidine + ATP = 4-amino-2-methyl-5-(diphosphooxymethyl)pyrimidine + ADP [RHEA:19893]

Sub-pathway: thiamine phosphate from 4-amino-2-methyl-5-diphosphomethylpyrimidine and 4-methyl-5-(2-phosphoethyl)-thiazole
Step 1 of 1: thiamine phosphate synthase (EC 2.5.1.3). Genes: thiE (E3T50_08220, A0A4R9AYT4)
  2-[(2R,5Z)-2-carboxy-4-methylthiazol-5(2H)-ylidene]ethyl phosphate + 4-amino-2-methyl-5-(diphosphooxymethyl)pyrimidine + 2 H(+) = thiamine phosphate + CO2 + diphosphate [RHEA:47844]
  2-(2-carboxy-4-methylthiazol-5-yl)ethyl phosphate + 4-amino-2-methyl-5-(diphosphooxymethyl)pyrimidine + 2 H(+) = thiamine phosphate + CO2 + diphosphate [RHEA:47848]
  4-methyl-5-(2-phosphooxyethyl)-thiazole + 4-amino-2-methyl-5-(diphosphooxymethyl)pyrimidine + H(+) = thiamine phosphate + diphosphate [RHEA:22328]

Sub-pathway: thiamine diphosphate from thiamine phosphate
Step 1 of 1: thiamine-phosphate kinase (EC 2.7.4.16). Genes: thiL (E3T50_01205, A0A4R9AZY8)
  thiamine phosphate + ATP = thiamine diphosphate + ADP [RHEA:15913]

Not placed at a step:
Member: glycine oxidase (EC 1.4.3.19). Genes: thiO (E3T50_08215, A0A4V3IUB3)
  glycine + O2 + H2O = glyoxylate + H2O2 + NH4(+) [RHEA:11532]
Member: phosphomethylpyrimidine synthase (EC 4.1.99.17). Genes: thiC (E3T50_09160, A0A4R9AVI5)
  5-amino-1-(5-phospho-beta-D-ribosyl)imidazole + S-adenosyl-L-methionine = 4-amino-2-methyl-5-(phosphooxymethyl)pyrimidine + CO + 5'-deoxyadenosine + formate + L-methionine + 3 H(+) [RHEA:24840]
Member: thiazole synthase (EC 2.8.1.10). Genes: E3T50_08205 (A0A4R9AXK4)
  [ThiS sulfur-carrier protein]-C-terminal-Gly-aminoethanethioate + 2-iminoacetate + 1-deoxy-D-xylulose 5-phosphate = [ThiS sulfur-carrier protein]-C-terminal Gly-Gly + 2-[(2R,5Z)-2-carboxy-4-methylthiazol-5(2H)-ylidene]ethyl phosphate + 2 H2O + H(+) [RHEA:26297]
